Organism: Marinomonas pollencensis. Proteins placed by automatic annotation (unreviewed entries).

Sub-pathway: glycine from L-threonine
Step 1 of 2: L-threonine 3-dehydrogenase (EC 1.1.1.103). Genes: tdh (DFP81_1148, A0A3E0DFV7)
  L-threonine + NAD(+) = (2S)-2-amino-3-oxobutanoate + NADH + H(+) [RHEA:13161]
Step 2 of 2: glycine C-acetyltransferase (EC 2.3.1.29). Genes: kbl (DFP81_1149, A0A3E0DJ08)
  glycine + acetyl-CoA = (2S)-2-amino-3-oxobutanoate + CoA [RHEA:20736]

Pathway: L-threonine degradation via oxydo-reductase pathway (amino-acid degradation) in Marinomonas pollencensis.
